7,8-dihydroneopterin triphosphate biosynthesis in Arthrobacter rhombi

Class: Cofactor biosynthesis. Proteins placed by automatic annotation (unreviewed entries).

Sub-pathway: 7,8-dihydroneopterin triphosphate from GTP
Step 1 of 1: GTP cyclohydrolase I (EC 3.5.4.16). Genes: folE (FM101_00635, A0A1R4ESZ7)
  GTP + H2O = 7,8-dihydroneopterin 3'-triphosphate + formate + H(+) [RHEA:17473]
